Organism: Sulfitobacter brevis. Proteins placed by automatic annotation (unreviewed entries).

Sub-pathway: L-seryl-tRNA(Sec) from L-serine and tRNA(Sec)
Step 1 of 1: serine--tRNA ligase (EC 6.1.1.11). Genes: serS (SAMN04488523_11333, A0A1I2ESI3)
  tRNA(Sec) + L-serine + ATP = L-seryl-tRNA(Sec) + AMP + diphosphate + H(+) [RHEA:42580]
  tRNA(Ser) + L-serine + ATP = L-seryl-tRNA(Ser) + AMP + diphosphate + H(+) [RHEA:12292]

Sub-pathway: selenocysteinyl-tRNA(Sec) from L-seryl-tRNA(Sec) (bacterial route)
Step 1 of 1: L-seryl-tRNA(Sec) selenium transferase (EC 2.9.1.1). Genes: selA (SAMN04488523_104114, A0A1I1WWJ8)
  L-seryl-tRNA(Sec) + selenophosphate + H(+) = L-selenocysteinyl-tRNA(Sec) + phosphate [RHEA:22728]

Pathway: selenocysteinyl-tRNA(Sec) biosynthesis (aminoacyl-trna biosynthesis) in Sulfitobacter brevis.
